Peptidyl-diphthamide biosynthesis in Anopheles farauti

Class: Protein modification. Proteins placed by automatic annotation (unreviewed entries).

Member: diphthine--ammonia ligase (EC 6.3.1.14). Genes: AFAF004488 (A0A182Q7B8)
  diphthine-[translation elongation factor 2] + NH4(+) + ATP = diphthamide-[translation elongation factor 2] + AMP + diphosphate + H(+) [RHEA:19753]
Member: 2-(3-amino-3-carboxypropyl)histidine synthase (EC 2.5.1.108). Genes: AFAF015649 (A0A182QRW7)
  L-histidyl-[translation elongation factor 2] + S-adenosyl-L-methionine = 2-[(3S)-amino-3-carboxypropyl]-L-histidyl-[translation elongation factor 2] + S-methyl-5'-thioadenosine + H(+) [RHEA:36783]
Member: diphthine methyl ester synthase (EC 2.1.1.314). Genes: AFAF002333 (A0A182Q3G7)
  2-[(3S)-amino-3-carboxypropyl]-L-histidyl-[translation elongation factor 2] + 4 S-adenosyl-L-methionine = diphthine methyl ester-[translation elongation factor 2] + 4 S-adenosyl-L-homocysteine + 3 H(+) [RHEA:42652]
Other members. Genes: AFAF006164 (A0A182QA95)
